Organism: Otus sunia. Proteins placed by automatic annotation (unreviewed entries).

Member: phosphatidylinositol-4,5-bisphosphate 3-kinase (EC 2.7.1.153); non-specific serine/threonine protein kinase (EC 2.7.11.1); phosphatidylinositol 3-kinase (EC 2.7.1.137); phosphatidylinositol-4-phosphate 3-kinase (EC 2.7.1.154). Genes: ENSOSUG00000015428.1 (A0A8C8BKB1)
  a 1,2-diacyl-sn-glycero-3-phospho-(1D-myo-inositol-4,5-bisphosphate) + ATP = a 1,2-diacyl-sn-glycero-3-phospho-(1D-myo-inositol-3,4,5-trisphosphate) + ADP + H(+) [RHEA:21292]
  L-seryl-[protein] + ATP = O-phospho-L-seryl-[protein] + ADP + H(+) [RHEA:17989]
  a 1,2-diacyl-sn-glycero-3-phospho-(1D-myo-inositol) + ATP = a 1,2-diacyl-sn-glycero-3-phospho-(1D-myo-inositol-3-phosphate) + ADP + H(+) [RHEA:12709]
  a 1,2-diacyl-sn-glycero-3-phospho-(1D-myo-inositol 4-phosphate) + ATP = a 1,2-diacyl-sn-glycero-3-phospho-(1D-myo-inositol-3,4-bisphosphate) + ADP + H(+) [RHEA:18373]
Member: phosphatidylinositol-4,5-bisphosphate 3-kinase (EC 2.7.1.153); non-specific serine/threonine protein kinase (EC 2.7.11.1). Genes: ENSOSUG00000015378.1 (A0A8C8BSJ9)
  a 1,2-diacyl-sn-glycero-3-phospho-(1D-myo-inositol-4,5-bisphosphate) + ATP = a 1,2-diacyl-sn-glycero-3-phospho-(1D-myo-inositol-3,4,5-trisphosphate) + ADP + H(+) [RHEA:21292]
  L-seryl-[protein] + ATP = O-phospho-L-seryl-[protein] + ADP + H(+) [RHEA:17989]
  1-octadecanoyl-2-(5Z,8Z,11Z,14Z)-eicosatetraenoyl-sn-glycero-3-phospho-1D-myo-inositol 4,5-bisphosphate + ATP = 1-octadecanoyl-2-(5Z,8Z,11Z,14Z-eicosatetraenoyl)-sn-glycero-3-phospho-(1D-myo-inositol 3,4,5-triphosphate) + ADP + H(+) [RHEA:43396]
Member: phosphatidylinositol-4,5-bisphosphate 3-kinase (EC 2.7.1.153); non-specific serine/threonine protein kinase (EC 2.7.11.1); phosphatidylinositol 3-kinase (EC 2.7.1.137). Genes: ENSOSUG00000008048.1 (A0A8C8AUK3)
  a 1,2-diacyl-sn-glycero-3-phospho-(1D-myo-inositol-4,5-bisphosphate) + ATP = a 1,2-diacyl-sn-glycero-3-phospho-(1D-myo-inositol-3,4,5-trisphosphate) + ADP + H(+) [RHEA:21292]
  L-seryl-[protein] + ATP = O-phospho-L-seryl-[protein] + ADP + H(+) [RHEA:17989]
  1-octadecanoyl-2-(5Z,8Z,11Z,14Z)-eicosatetraenoyl-sn-glycero-3-phospho-1D-myo-inositol 4,5-bisphosphate + ATP = 1-octadecanoyl-2-(5Z,8Z,11Z,14Z-eicosatetraenoyl)-sn-glycero-3-phospho-(1D-myo-inositol 3,4,5-triphosphate) + ADP + H(+) [RHEA:43396]
  a 1,2-diacyl-sn-glycero-3-phospho-(1D-myo-inositol) + ATP = a 1,2-diacyl-sn-glycero-3-phospho-(1D-myo-inositol-3-phosphate) + ADP + H(+) [RHEA:12709]
  1,2-dioctanoyl-sn-glycero-3-phospho-(1D-myo-inositol-4,5-bisphosphate) + ATP = 1,2-dioctanoyl-sn-glycero-3-phospho-(1D-myo-inositol-3,4,5-trisphosphate) + ADP + H(+) [RHEA:55632]
Member: phosphatidylinositol-4,5-bisphosphate 3-kinase (EC 2.7.1.153); phosphatidylinositol 3-kinase (EC 2.7.1.137). Genes: ENSOSUG00000015860.1 (A0A8C8BLM4)
  a 1,2-diacyl-sn-glycero-3-phospho-(1D-myo-inositol-4,5-bisphosphate) + ATP = a 1,2-diacyl-sn-glycero-3-phospho-(1D-myo-inositol-3,4,5-trisphosphate) + ADP + H(+) [RHEA:21292]
  1-octadecanoyl-2-(5Z,8Z,11Z,14Z)-eicosatetraenoyl-sn-glycero-3-phospho-1D-myo-inositol 4,5-bisphosphate + ATP = 1-octadecanoyl-2-(5Z,8Z,11Z,14Z-eicosatetraenoyl)-sn-glycero-3-phospho-(1D-myo-inositol 3,4,5-triphosphate) + ADP + H(+) [RHEA:43396]
  a 1,2-diacyl-sn-glycero-3-phospho-(1D-myo-inositol) + ATP = a 1,2-diacyl-sn-glycero-3-phospho-(1D-myo-inositol-3-phosphate) + ADP + H(+) [RHEA:12709]

Pathway: phosphatidylinositol phosphate biosynthesis (phospholipid metabolism) in Otus sunia.
